# Kalax.0268s0006 targets (part 4 of 4)

Organism: Kalanchoe marnieriana
Source: PlantRegMap
Method: promoter scan with the factor's binding motif, no further support

Genes with the motif in their promoter, continued:
Kalax.0245s0001, Kalax.0478s0027, Kalax.0832s0006, Kalax.0112s0013, Kalax.0381s0028, Kalax.0398s0027, Kalax.0027s0096, Kalax.0024s0086, Kalax.0053s0073, Kalax.0057s0067, Kalax.0003s0243, Kalax.0320s0012, Kalax.0117s0060, Kalax.0058s0012, Kalax.0379s0018, Kalax.0436s0007, Kalax.0047s0104, Kalax.0574s0004, Kalax.0117s0035, Kalax.0162s0004, Kalax.0195s0029, Kalax.1337s0003, Kalax.0557s0009, Kalax.0388s0001, Kalax.0558s0017,
Kalax.0095s0054, Kalax.0005s0184, Kalax.0077s0074, Kalax.1980s0001, Kalax.1194s0010, Kalax.0466s0019, Kalax.0531s0011, Kalax.0540s0008, Kalax.0002s0284, Kalax.0365s0011, Kalax.1361s0001, Kalax.1559s0004, Kalax.0638s0018, Kalax.0144s0012, Kalax.0833s0001, Kalax.0773s0024, Kalax.0105s0011, Kalax.0025s0109, Kalax.0201s0058, Kalax.1176s0008, Kalax.0022s0145, Kalax.0186s0022, Kalax.0002s0081, Kalax.0005s0291, Kalax.0018s0142,
Kalax.0299s0029, Kalax.0836s0017, Kalax.0409s0030, Kalax.0246s0012, Kalax.0195s0006, Kalax.0018s0152, Kalax.1607s0005, Kalax.0017s0082, Kalax.0008s0154, Kalax.0100s0012, Kalax.0590s0018, Kalax.0419s0009, Kalax.0010s0154, Kalax.0024s0113, Kalax.0232s0026, Kalax.0275s0005, Kalax.0462s0017, Kalax.0451s0050, Kalax.0265s0012, Kalax.1167s0007, Kalax.0239s0005, Kalax.0174s0035, Kalax.0840s0001, Kalax.1047s0003, Kalax.0013s0083,
Kalax.0004s0256, Kalax.0112s0031, Kalax.0154s0008, Kalax.0222s0046, Kalax.0408s0045, Kalax.0043s0012, Kalax.0660s0006, Kalax.1556s0002, Kalax.0533s0007, Kalax.0416s0013, Kalax.0495s0003, Kalax.0710s0017, Kalax.1211s0012, Kalax.0699s0008, Kalax.0192s0024, Kalax.0022s0093, Kalax.0004s0241, Kalax.0376s0027, Kalax.0117s0036, Kalax.0009s0195, Kalax.0818s0012, Kalax.0039s0143, Kalax.0347s0047, Kalax.1307s0003, Kalax.0169s0018,
Kalax.0146s0065, Kalax.0252s0011, Kalax.0322s0026, Kalax.1299s0003, Kalax.0221s0024, Kalax.0464s0004, Kalax.0026s0177, Kalax.0116s0048, Kalax.1403s0004, Kalax.1611s0001, Kalax.0055s0140, Kalax.0061s0022, Kalax.0023s0064, Kalax.0870s0001, Kalax.0115s0013, Kalax.1221s0004, Kalax.0021s0042, Kalax.1574s0002, Kalax.0875s0010, Kalax.0140s0064, Kalax.1479s0002, Kalax.0379s0002, Kalax.0349s0012, Kalax.0016s0114, Kalax.0100s0087,
Kalax.0145s0003, Kalax.0538s0010, Kalax.0315s0029, Kalax.0387s0037, Kalax.1033s0003, Kalax.0224s0048, Kalax.1096s0007, Kalax.0308s0006, Kalax.0558s0015, Kalax.0420s0016, Kalax.0846s0002, Kalax.0030s0019, Kalax.0115s0094, Kalax.0010s0281, Kalax.0009s0110, Kalax.0011s0062, Kalax.0179s0054, Kalax.1127s0009, Kalax.0298s0043, Kalax.1229s0003, Kalax.0002s0264, Kalax.0067s0068, Kalax.0297s0013, Kalax.1163s0002, Kalax.0331s0020,
Kalax.0136s0045, Kalax.1191s0006, Kalax.0389s0012, Kalax.0039s0104, Kalax.0578s0015, Kalax.0062s0063, Kalax.0049s0136, Kalax.0222s0024, Kalax.0045s0048, Kalax.1368s0003, Kalax.0130s0020, Kalax.1376s0001, Kalax.0218s0035, Kalax.0057s0138, Kalax.0280s0029, Kalax.0582s0004, Kalax.0196s0055, Kalax.0078s0013, Kalax.0029s0070, Kalax.0653s0022, Kalax.0045s0023, Kalax.0467s0012, Kalax.0010s0143, Kalax.1150s0007, Kalax.0285s0030,
Kalax.0184s0027, Kalax.0465s0019, Kalax.0292s0009, Kalax.0259s0024, Kalax.0185s0026, Kalax.1405s0003, Kalax.0004s0243, Kalax.0580s0017, Kalax.1171s0002, Kalax.0568s0035, Kalax.0083s0003, Kalax.0017s0185, Kalax.0167s0023, Kalax.0927s0003, Kalax.0217s0022, Kalax.0186s0057, Kalax.0349s0022, Kalax.0141s0072, Kalax.0242s0005, Kalax.0189s0030, Kalax.0192s0052, Kalax.0334s0038, Kalax.0778s0006, Kalax.0005s0231, Kalax.0035s0137,
Kalax.0038s0012, Kalax.0003s0268, Kalax.0081s0034, Kalax.0046s0106, Kalax.0138s0051, Kalax.0646s0026, Kalax.0409s0037, Kalax.0048s0031, Kalax.0088s0015, Kalax.0163s0027, Kalax.0801s0003, Kalax.0091s0022, Kalax.1424s0002, Kalax.0462s0038, Kalax.0276s0016, Kalax.0368s0019, Kalax.0052s0017, Kalax.0005s0299, Kalax.0490s0026, Kalax.0016s0047, Kalax.0905s0018, Kalax.0162s0009, Kalax.0492s0006, Kalax.0605s0012, Kalax.0822s0015,
Kalax.0540s0017, Kalax.2342s0001, Kalax.0317s0030, Kalax.0029s0075, Kalax.0258s0084, Kalax.0377s0026, Kalax.0003s0111, Kalax.1137s0004, Kalax.0004s0190, Kalax.0030s0145, Kalax.0008s0152, Kalax.0091s0053, Kalax.0320s0038, Kalax.0142s0048, Kalax.0099s0065, Kalax.0782s0016, Kalax.0265s0049, Kalax.0258s0011, Kalax.1179s0006, Kalax.0407s0042, Kalax.0086s0038, Kalax.0287s0037, Kalax.0115s0014, Kalax.0862s0009, Kalax.1074s0003,
Kalax.0005s0108, Kalax.0524s0016, Kalax.0156s0039, Kalax.0022s0146, Kalax.0030s0011, Kalax.0611s0002, Kalax.0024s0053, Kalax.0009s0145, Kalax.0586s0012, Kalax.0267s0063, Kalax.0706s0013, Kalax.0542s0011, Kalax.0020s0187, Kalax.0155s0006, Kalax.0066s0015, Kalax.0309s0029, Kalax.0328s0011, Kalax.0045s0148, Kalax.0572s0023, Kalax.0693s0005, Kalax.0283s0004, Kalax.0074s0053, Kalax.0217s0068, Kalax.0109s0019, Kalax.0973s0011,
Kalax.0018s0106, Kalax.0987s0002, Kalax.0018s0173, Kalax.0165s0056, Kalax.0454s0020, Kalax.0596s0036, Kalax.0402s0040, Kalax.1454s0004, Kalax.0252s0022, Kalax.0158s0074, Kalax.0052s0068, Kalax.0647s0008, Kalax.0007s0149, Kalax.0166s0042, Kalax.0478s0004, Kalax.0299s0010, Kalax.0077s0055, Kalax.0183s0049, Kalax.1514s0001, Kalax.0014s0002, Kalax.0340s0029, Kalax.1103s0009, Kalax.0277s0062, Kalax.0034s0192, Kalax.0189s0045,
Kalax.0157s0039, Kalax.0912s0007, Kalax.1413s0005, Kalax.0110s0073, Kalax.0009s0081, Kalax.0856s0012, Kalax.0020s0196, Kalax.0063s0141, Kalax.1549s0001, Kalax.1020s0005, Kalax.1012s0005, Kalax.0070s0047, Kalax.0152s0063, Kalax.0039s0048, Kalax.0273s0054, Kalax.0004s0264, Kalax.1832s0003, Kalax.0028s0105, Kalax.0016s0009, Kalax.0150s0053, Kalax.0178s0075, Kalax.0398s0011, Kalax.0465s0018, Kalax.1141s0003, Kalax.0341s0002,
Kalax.0013s0115, Kalax.0674s0004, Kalax.0773s0030, Kalax.0460s0015, Kalax.0683s0006, Kalax.0324s0021, Kalax.1419s0004, Kalax.0005s0220, Kalax.0071s0078, Kalax.0137s0078, Kalax.1151s0001, Kalax.0510s0010, Kalax.1179s0005, Kalax.0281s0006, Kalax.0076s0008, Kalax.0343s0015, Kalax.1607s0003, Kalax.0324s0002, Kalax.0096s0033, Kalax.0149s0008, Kalax.0267s0070, Kalax.0880s0011, Kalax.0017s0006, Kalax.0156s0060, Kalax.0301s0007,
Kalax.0029s0042, Kalax.0576s0014, Kalax.0275s0050, Kalax.1495s0006, Kalax.1399s0002, Kalax.0001s0240, Kalax.0007s0034, Kalax.0608s0020, Kalax.0709s0007, Kalax.0492s0016, Kalax.0190s0059, Kalax.0064s0019, Kalax.1087s0007, Kalax.0013s0188, Kalax.0218s0033, Kalax.0280s0017, Kalax.0042s0147, Kalax.0217s0011, Kalax.0407s0010, Kalax.0739s0014, Kalax.0145s0019, Kalax.0167s0013, Kalax.0953s0005, Kalax.0541s0004, Kalax.0073s0084,
Kalax.0103s0087, Kalax.0023s0123, Kalax.1506s0001, Kalax.0008s0159, Kalax.0033s0154, Kalax.0038s0100, Kalax.0395s0019, Kalax.0072s0083, Kalax.0086s0091, Kalax.0336s0006, Kalax.0066s0072, Kalax.0421s0010, Kalax.0575s0023, Kalax.1146s0004, Kalax.0682s0016, Kalax.0097s0104, Kalax.0029s0016, Kalax.0152s0093, Kalax.0203s0028, Kalax.0153s0020, Kalax.0178s0044, Kalax.0031s0047, Kalax.0100s0089, Kalax.0309s0030, Kalax.0596s0020,
Kalax.0959s0012, Kalax.0155s0009, Kalax.0025s0020, Kalax.0120s0058, Kalax.0870s0002, Kalax.0873s0023, Kalax.0584s0011, Kalax.0013s0046, Kalax.0398s0003, Kalax.0132s0020, Kalax.0525s0013, Kalax.0291s0015, Kalax.0293s0026, Kalax.0115s0089, Kalax.0345s0004, Kalax.0444s0003, Kalax.0983s0005, Kalax.0065s0056, Kalax.0436s0009, Kalax.0180s0047, Kalax.0380s0025, Kalax.0132s0091, Kalax.0460s0026, Kalax.1581s0002, Kalax.0401s0008,
Kalax.0004s0332, Kalax.0005s0095, Kalax.0181s0071, Kalax.1706s0001, Kalax.0252s0036, Kalax.0119s0011, Kalax.0494s0011, Kalax.0099s0071, Kalax.0036s0084, Kalax.0503s0010, Kalax.0773s0006, Kalax.0008s0198, Kalax.0071s0042, Kalax.0131s0041, Kalax.0237s0016, Kalax.1092s0005, Kalax.0163s0030, Kalax.0051s0047, Kalax.0477s0006, Kalax.0652s0003, Kalax.0005s0297, Kalax.0753s0003, Kalax.0605s0011, Kalax.0241s0056, Kalax.0172s0046,
Kalax.0005s0185, Kalax.0643s0025, Kalax.0303s0041, Kalax.0054s0120, Kalax.0080s0027, Kalax.0726s0025, Kalax.0035s0091, Kalax.0201s0066, Kalax.1265s0003, Kalax.0283s0054, Kalax.0423s0027, Kalax.0418s0034, Kalax.0190s0052, Kalax.0278s0030, Kalax.0274s0019, Kalax.0183s0048, Kalax.0311s0043, Kalax.0345s0049, Kalax.0762s0007, Kalax.0371s0015, Kalax.0153s0011, Kalax.0821s0012, Kalax.0302s0008, Kalax.0508s0013, Kalax.0558s0004,
Kalax.0462s0029, Kalax.0005s0036, Kalax.0028s0199, Kalax.0137s0072, Kalax.0111s0041, Kalax.0510s0008, Kalax.0162s0084, Kalax.0409s0001, Kalax.0642s0010, Kalax.0662s0014, Kalax.1208s0001, Kalax.0888s0002, Kalax.0328s0048, Kalax.0226s0031, Kalax.0034s0174, Kalax.0197s0030, Kalax.0078s0058, Kalax.0432s0020, Kalax.0833s0011, Kalax.1129s0006, Kalax.0352s0021, Kalax.0568s0012, Kalax.0481s0036, Kalax.0019s0036, Kalax.0153s0014,
Kalax.0579s0019, Kalax.0174s0013, Kalax.0578s0010, Kalax.0017s0192, Kalax.0661s0008, Kalax.0139s0071, Kalax.0534s0009, Kalax.0158s0037, Kalax.0001s0268, Kalax.0058s0023, Kalax.0006s0140, Kalax.1234s0002, Kalax.0949s0011, Kalax.0270s0045, Kalax.0383s0004, Kalax.0042s0054, Kalax.0033s0108, Kalax.0364s0002, Kalax.1376s0002, Kalax.0071s0019, Kalax.0479s0028, Kalax.0111s0045, Kalax.0792s0002, Kalax.0025s0135, Kalax.0033s0039,
Kalax.0045s0028, Kalax.0263s0008, Kalax.0084s0019, Kalax.0411s0027, Kalax.0636s0019, Kalax.0377s0051, Kalax.1330s0001, Kalax.0787s0010, Kalax.0646s0003, Kalax.0847s0021, Kalax.0089s0099, Kalax.2072s0001, Kalax.0042s0138, Kalax.0983s0004, Kalax.1547s0001, Kalax.0016s0178, Kalax.0325s0027, Kalax.0790s0013, Kalax.0231s0055, Kalax.0076s0037, Kalax.0054s0030, Kalax.0107s0090, Kalax.0481s0024, Kalax.0060s0116, Kalax.0610s0025,
Kalax.0262s0033, Kalax.0421s0046, Kalax.0032s0074, Kalax.0154s0057, Kalax.0349s0030, Kalax.0050s0087, Kalax.1307s0001, Kalax.0071s0079, Kalax.0634s0019, Kalax.0073s0074, Kalax.1593s0001, Kalax.0344s0013, Kalax.0005s0284, Kalax.0708s0014, Kalax.0061s0148, Kalax.0023s0055, Kalax.0481s0004, Kalax.0441s0036, Kalax.0104s0046, Kalax.1403s0003, Kalax.0206s0028, Kalax.0731s0019, Kalax.0566s0029, Kalax.0033s0078, Kalax.0141s0015,
Kalax.0501s0012, Kalax.0010s0115, Kalax.0503s0034, Kalax.0216s0034, Kalax.0559s0003, Kalax.1495s0004, Kalax.0014s0175, Kalax.0153s0013, Kalax.0067s0105, Kalax.0373s0032, Kalax.0024s0142, Kalax.0041s0054, Kalax.0189s0074, Kalax.0741s0021, Kalax.0006s0083, Kalax.1319s0003, Kalax.0440s0025, Kalax.0427s0003, Kalax.0349s0005, Kalax.0375s0055, Kalax.0205s0066, Kalax.0030s0069, Kalax.0493s0041, Kalax.0004s0216, Kalax.0104s0062,
Kalax.0007s0007, Kalax.0271s0028, Kalax.0205s0087, Kalax.0067s0112, Kalax.0746s0017, Kalax.1433s0003, Kalax.0136s0007, Kalax.0598s0013, Kalax.0033s0101, Kalax.0905s0007, Kalax.2359s0001, Kalax.0014s0179, Kalax.0349s0013, Kalax.0076s0061, Kalax.0073s0020, Kalax.0047s0085, Kalax.0088s0013, Kalax.0109s0055, Kalax.0007s0119, Kalax.0049s0097, Kalax.0182s0010, Kalax.0278s0010, Kalax.0050s0111, Kalax.0677s0018, Kalax.0186s0061,
Kalax.0368s0028, Kalax.0042s0114, Kalax.0093s0021, Kalax.0195s0002, Kalax.0021s0058, Kalax.0708s0017, Kalax.0165s0057, Kalax.1116s0011, Kalax.0161s0043, Kalax.0172s0032, Kalax.0421s0028, Kalax.0061s0096, Kalax.0004s0077, Kalax.0008s0193, Kalax.1026s0007, Kalax.0903s0012, Kalax.0141s0030, Kalax.0362s0041, Kalax.1309s0003, Kalax.0298s0040, Kalax.0574s0030, Kalax.0030s0025, Kalax.0009s0041, Kalax.0219s0007, Kalax.0577s0011,
Kalax.0345s0022, Kalax.1234s0005, Kalax.0708s0012, Kalax.1245s0006, Kalax.0157s0002, Kalax.0765s0016, Kalax.0181s0028, Kalax.0566s0027, Kalax.1112s0002, Kalax.1188s0004, Kalax.0377s0005, Kalax.0164s0098, Kalax.0108s0040, Kalax.0413s0008, Kalax.0147s0046, Kalax.0117s0083, Kalax.0842s0012, Kalax.0464s0003, Kalax.0518s0011, Kalax.0778s0004, Kalax.0238s0033, Kalax.0114s0110, Kalax.0012s0185, Kalax.0544s0008, Kalax.0425s0035,
Kalax.0473s0037, Kalax.0001s0201, Kalax.0137s0076, Kalax.0596s0014, Kalax.0246s0026, Kalax.0080s0051, Kalax.0091s0089, Kalax.0403s0009, Kalax.0542s0014, Kalax.0002s0267, Kalax.1028s0010, Kalax.0135s0016, Kalax.0311s0011, Kalax.0146s0078, Kalax.0018s0112, Kalax.0562s0012, Kalax.0007s0099, Kalax.1034s0008, Kalax.0263s0056, Kalax.0676s0010, Kalax.0289s0051, Kalax.0020s0194, Kalax.0006s0121, Kalax.0312s0026, Kalax.1347s0001,
Kalax.0103s0092, Kalax.0485s0016, Kalax.0392s0001, Kalax.0773s0014, Kalax.0333s0021, Kalax.0087s0082, Kalax.0066s0007, Kalax.0019s0103, Kalax.1273s0001, Kalax.0112s0030, Kalax.0575s0011, Kalax.1143s0007, Kalax.0375s0050, Kalax.0728s0005, Kalax.0042s0162, Kalax.0401s0027, Kalax.0660s0018, Kalax.0873s0020, Kalax.0161s0003, Kalax.0496s0034, Kalax.0020s0074, Kalax.0035s0070, Kalax.0123s0044, Kalax.0805s0005, Kalax.0246s0027,
Kalax.0477s0015, Kalax.0016s0216, Kalax.0273s0055, Kalax.0037s0005, Kalax.0009s0144, Kalax.0110s0009, Kalax.0048s0091, Kalax.0542s0008, Kalax.0016s0237, Kalax.0490s0032, Kalax.0195s0024, Kalax.0004s0301, Kalax.0497s0006, Kalax.0012s0088, Kalax.0546s0017, Kalax.0204s0082, Kalax.1021s0010, Kalax.0541s0039, Kalax.0733s0020, Kalax.0163s0005, Kalax.0033s0076, Kalax.0146s0017, Kalax.0145s0043, Kalax.0263s0007, Kalax.0634s0018,
Kalax.0585s0012, Kalax.0576s0015, Kalax.0268s0049, Kalax.0182s0021, Kalax.0004s0012, Kalax.0114s0120, Kalax.0014s0067, Kalax.0146s0033, Kalax.0105s0044, Kalax.0021s0101, Kalax.0229s0033, Kalax.0149s0066, Kalax.0035s0042, Kalax.0449s0024, Kalax.0183s0029, Kalax.0053s0068, Kalax.0276s0044, Kalax.0099s0043, Kalax.0025s0141, Kalax.0006s0010, Kalax.0907s0011, Kalax.0087s0017, Kalax.0081s0081, Kalax.0107s0075, Kalax.0054s0046,
Kalax.0534s0012, Kalax.0056s0025, Kalax.0078s0067, Kalax.0658s0012, Kalax.0620s0010, Kalax.0427s0026, Kalax.0439s0024, Kalax.0091s0015, Kalax.0252s0037, Kalax.0034s0098, Kalax.0027s0127, Kalax.0019s0141, Kalax.0491s0027, Kalax.0669s0013, Kalax.0051s0118, Kalax.0232s0036, Kalax.0220s0011, Kalax.0218s0060, Kalax.1576s0003, Kalax.0804s0003, Kalax.0252s0027, Kalax.0614s0010, Kalax.1211s0007, Kalax.0342s0035, Kalax.0073s0055,
Kalax.1952s0002, Kalax.0158s0034, Kalax.0530s0030, Kalax.0103s0025, Kalax.0039s0095, Kalax.0007s0144, Kalax.0174s0045, Kalax.0351s0058, Kalax.0437s0012, Kalax.0143s0014, Kalax.0698s0010, Kalax.0267s0015, Kalax.0073s0079, Kalax.0554s0011, Kalax.0560s0009, Kalax.0055s0144, Kalax.0195s0030, Kalax.1276s0008, Kalax.0081s0003, Kalax.0771s0011, Kalax.0316s0025, Kalax.0244s0017, Kalax.0034s0063, Kalax.0057s0037, Kalax.0373s0033,
Kalax.0116s0055, Kalax.0856s0014, Kalax.0160s0039, Kalax.0877s0002, Kalax.0857s0004, Kalax.0555s0020, Kalax.0016s0150, Kalax.0006s0229, Kalax.0067s0062, Kalax.0131s0014, Kalax.0214s0004, Kalax.0239s0048, Kalax.0069s0058, Kalax.0008s0008, Kalax.0210s0009, Kalax.0041s0102, Kalax.0037s0011, Kalax.0010s0105, Kalax.0117s0106, Kalax.0523s0010, Kalax.0842s0001, Kalax.0181s0032, Kalax.0274s0032, Kalax.0146s0059, Kalax.0356s0012,
Kalax.1395s0002, Kalax.0960s0007, Kalax.0158s0035, Kalax.0641s0004, Kalax.0159s0064, Kalax.0529s0017, Kalax.0107s0066, Kalax.0180s0005, Kalax.0072s0052, Kalax.0987s0001, Kalax.0465s0011, Kalax.0467s0028, Kalax.0518s0010, Kalax.0444s0029, Kalax.0047s0036, Kalax.0053s0093, Kalax.0026s0068, Kalax.0614s0024, Kalax.0107s0036, Kalax.0375s0026, Kalax.0492s0013, Kalax.0120s0040, Kalax.0174s0017, Kalax.0057s0116, Kalax.0423s0018,
Kalax.0123s0029, Kalax.0103s0078, Kalax.0263s0057, Kalax.0057s0008, Kalax.0019s0014, Kalax.0031s0018, Kalax.0105s0045, Kalax.0034s0142, Kalax.0082s0043, Kalax.0248s0023, Kalax.0618s0019, Kalax.0973s0004, Kalax.0040s0099, Kalax.0656s0006, Kalax.1314s0003, Kalax.0687s0023, Kalax.0402s0045, Kalax.0082s0031, Kalax.0088s0020, Kalax.0183s0028, Kalax.0231s0032, Kalax.0110s0094, Kalax.0124s0031, Kalax.0356s0006, Kalax.0239s0038,
Kalax.0238s0068, Kalax.0305s0025, Kalax.0005s0222, Kalax.0024s0075, Kalax.0999s0006, Kalax.0089s0087, Kalax.0616s0024, Kalax.0833s0016, Kalax.0213s0012, Kalax.0068s0106, Kalax.0060s0147, Kalax.0005s0306, Kalax.0250s0018, Kalax.0358s0025, Kalax.0234s0070, Kalax.0441s0042, Kalax.0106s0019, Kalax.0790s0014, Kalax.0147s0052, Kalax.0130s0057, Kalax.0622s0001, Kalax.0266s0033, Kalax.0003s0288, Kalax.0014s0009, Kalax.0916s0010,
Kalax.0139s0080, Kalax.0738s0019, Kalax.0047s0054, Kalax.0037s0016, Kalax.0351s0052, Kalax.0707s0016, Kalax.0063s0124, Kalax.0224s0016, Kalax.0162s0043, Kalax.0064s0001, Kalax.0527s0018, Kalax.0035s0036, Kalax.0545s0002, Kalax.0188s0019, Kalax.0028s0121, Kalax.0397s0002, Kalax.0141s0007, Kalax.0152s0056, Kalax.1149s0003, Kalax.0016s0102, Kalax.0152s0012, Kalax.0028s0162, Kalax.0596s0033, Kalax.0536s0033, Kalax.0111s0058,
Kalax.0104s0036, Kalax.0555s0027, Kalax.0294s0013, Kalax.0384s0002, Kalax.0004s0319, Kalax.1218s0001, Kalax.1110s0007, Kalax.0045s0144, Kalax.0179s0001, Kalax.0402s0021, Kalax.0099s0075, Kalax.0110s0033, Kalax.0026s0125, Kalax.0005s0048, Kalax.0846s0016, Kalax.0069s0097, Kalax.0575s0001, Kalax.0256s0016, Kalax.0293s0023, Kalax.1606s0003, Kalax.0089s0031, Kalax.0565s0032, Kalax.0436s0013, Kalax.0070s0035, Kalax.0321s0038,
Kalax.0013s0071, Kalax.0479s0011, Kalax.0726s0027, Kalax.0286s0027, Kalax.0788s0004, Kalax.0001s0270, Kalax.0682s0002, Kalax.0125s0043, Kalax.0509s0016, Kalax.0006s0150, Kalax.0556s0017, Kalax.0441s0022, Kalax.0111s0044, Kalax.0442s0048, Kalax.0150s0068, Kalax.0017s0022, Kalax.1327s0005, Kalax.0150s0074, Kalax.0066s0094, Kalax.0352s0034, Kalax.1111s0001, Kalax.0708s0011, Kalax.0277s0064, Kalax.0731s0011, Kalax.0617s0008,
Kalax.0157s0043, Kalax.0002s0039, Kalax.0605s0015, Kalax.0487s0034, Kalax.0180s0024, Kalax.1526s0003, Kalax.0908s0003, Kalax.2068s0002, Kalax.0100s0044, Kalax.0291s0019, Kalax.1206s0011, Kalax.0013s0196, Kalax.0179s0022, Kalax.0023s0093, Kalax.0091s0108, Kalax.1017s0001, Kalax.0050s0046, Kalax.0007s0209, Kalax.0203s0021, Kalax.0141s0051, Kalax.0060s0057, Kalax.0109s0025, Kalax.0078s0086, Kalax.0846s0006, Kalax.0791s0011,
Kalax.0893s0004, Kalax.0032s0116, Kalax.0001s0251, Kalax.0616s0006, Kalax.0020s0047, Kalax.0290s0026, Kalax.1356s0002, Kalax.0071s0015, Kalax.0007s0135, Kalax.0003s0266, Kalax.0496s0039, Kalax.0103s0030, Kalax.0088s0004, Kalax.0163s0029, Kalax.0279s0002, Kalax.0680s0002, Kalax.0077s0083, Kalax.0066s0006, Kalax.0177s0088, Kalax.0104s0063, Kalax.0104s0057, Kalax.0234s0027, Kalax.0172s0003, Kalax.0229s0011, Kalax.0030s0070,
Kalax.0348s0036, Kalax.0330s0026, Kalax.0928s0011, Kalax.1218s0007, Kalax.0560s0007, Kalax.0482s0024, Kalax.0212s0017, Kalax.0104s0042, Kalax.0195s0021, Kalax.0660s0020, Kalax.0161s0035, Kalax.1343s0005, Kalax.0037s0107, Kalax.0123s0021, Kalax.1038s0009, Kalax.0410s0004, Kalax.0158s0038, Kalax.0010s0047, Kalax.0004s0178, Kalax.0874s0006, Kalax.0872s0013, Kalax.0143s0035, Kalax.0218s0061, Kalax.0830s0007, Kalax.0939s0011,
Kalax.0136s0003, Kalax.0018s0163, Kalax.0856s0006, Kalax.0017s0158, Kalax.0287s0043, Kalax.0670s0020, Kalax.0317s0007, Kalax.0222s0025, Kalax.0423s0003, Kalax.0077s0056, Kalax.0336s0053, Kalax.1088s0002, Kalax.0140s0063, Kalax.0031s0129, Kalax.0158s0054, Kalax.0168s0078, Kalax.0094s0017, Kalax.0241s0070, Kalax.0607s0015, Kalax.0514s0015, Kalax.0156s0061, Kalax.0053s0017, Kalax.0006s0177, Kalax.0760s0010, Kalax.0534s0022,
Kalax.0075s0045, Kalax.0087s0014, Kalax.0055s0022, Kalax.0269s0009, Kalax.0229s0012, Kalax.0032s0067, Kalax.0028s0161, Kalax.0132s0090, Kalax.0211s0035, Kalax.0485s0012, Kalax.0263s0044, Kalax.0152s0006, Kalax.0447s0012, Kalax.0144s0051, Kalax.1041s0012, Kalax.1118s0015, Kalax.0396s0025, Kalax.0007s0134, Kalax.0379s0033, Kalax.0181s0044, Kalax.0007s0195, Kalax.0060s0146, Kalax.0847s0003, Kalax.0195s0031, Kalax.0224s0004,
Kalax.0223s0020, Kalax.0634s0009, Kalax.0106s0026, Kalax.1258s0008, Kalax.0513s0022, Kalax.0062s0039, Kalax.0186s0045, Kalax.0011s0015, Kalax.1553s0002, Kalax.1394s0006, Kalax.0125s0027, Kalax.0094s0057, Kalax.0156s0063, Kalax.0415s0011, Kalax.0432s0009, Kalax.0030s0074, Kalax.0205s0013, Kalax.0205s0020, Kalax.0858s0004, Kalax.0002s0157, Kalax.0085s0100, Kalax.0393s0015, Kalax.0657s0007, Kalax.0135s0010, Kalax.0011s0076,
Kalax.0173s0011, Kalax.0312s0029, Kalax.0127s0066, Kalax.0301s0026, Kalax.0027s0161, Kalax.0598s0019, Kalax.0461s0008, Kalax.0087s0005, Kalax.0079s0071, Kalax.0457s0031, Kalax.0035s0025, Kalax.0030s0004, Kalax.0828s0004, Kalax.0682s0017, Kalax.0125s0012, Kalax.0622s0010, Kalax.0403s0021, Kalax.0489s0002, Kalax.0009s0269, Kalax.0029s0090, Kalax.1186s0009, Kalax.0003s0130, Kalax.0150s0064, Kalax.0292s0017, Kalax.0087s0015,
Kalax.0393s0032, Kalax.0022s0006, Kalax.0501s0009, Kalax.0021s0046, Kalax.0132s0015, Kalax.0167s0005, Kalax.1168s0007, Kalax.0027s0055, Kalax.0555s0029, Kalax.0125s0061, Kalax.0586s0022, Kalax.0131s0022, Kalax.0142s0073, Kalax.0045s0041, Kalax.0360s0057, Kalax.0056s0044, Kalax.0576s0001, Kalax.0032s0095, Kalax.0178s0028, Kalax.0067s0073, Kalax.0034s0154, Kalax.0643s0006, Kalax.1715s0004, Kalax.0964s0002, Kalax.0481s0030,
Kalax.0289s0045, Kalax.0146s0054, Kalax.0760s0017, Kalax.0124s0003, Kalax.0915s0002, Kalax.0055s0055, Kalax.1134s0007, Kalax.0882s0011, Kalax.0360s0020, Kalax.0397s0023, Kalax.0013s0177, Kalax.0163s0010, Kalax.0045s0019, Kalax.0011s0028, Kalax.0190s0026, Kalax.0002s0085, Kalax.0108s0067, Kalax.1142s0008, Kalax.0137s0018, Kalax.0118s0037, Kalax.0160s0025, Kalax.0150s0003, Kalax.0002s0091, Kalax.0703s0008, Kalax.0334s0008,
Kalax.0063s0052, Kalax.0907s0002, Kalax.0782s0005, Kalax.0054s0073, Kalax.0016s0232, Kalax.0531s0003, Kalax.0951s0006, Kalax.0128s0025, Kalax.0003s0103, Kalax.1006s0012, Kalax.0033s0079, Kalax.0166s0052, Kalax.0042s0007, Kalax.0192s0006, Kalax.0276s0026, Kalax.0021s0117, Kalax.0250s0010, Kalax.0363s0013, Kalax.0006s0178, Kalax.0471s0005, Kalax.0521s0020, Kalax.0704s0011, Kalax.1526s0005, Kalax.1177s0004, Kalax.1043s0007,
Kalax.1611s0004, Kalax.0180s0055, Kalax.0351s0041, Kalax.0046s0010, Kalax.0158s0041, Kalax.0585s0019, Kalax.0393s0014, Kalax.0282s0018, Kalax.0012s0243, Kalax.0087s0055, Kalax.0125s0060, Kalax.0867s0005, Kalax.0012s0110, Kalax.1612s0001, Kalax.0249s0030, Kalax.0272s0031, Kalax.0792s0001, Kalax.0239s0039, Kalax.0710s0003, Kalax.0453s0005, Kalax.0726s0022, Kalax.0279s0058, Kalax.0018s0092, Kalax.0195s0032, Kalax.0111s0020,
Kalax.0013s0002, Kalax.0542s0017, Kalax.0139s0074, Kalax.0249s0031, Kalax.0033s0123, Kalax.0592s0021, Kalax.0506s0018, Kalax.0076s0006, Kalax.0445s0048, Kalax.0013s0077, Kalax.0331s0018, Kalax.0911s0001, Kalax.0190s0061, Kalax.0401s0009, Kalax.0379s0029, Kalax.0936s0002, Kalax.0258s0065, Kalax.0204s0062, Kalax.1083s0001, Kalax.0014s0010, Kalax.1231s0002, Kalax.0146s0058, Kalax.0393s0007, Kalax.0203s0007, Kalax.0240s0036,
Kalax.0215s0008, Kalax.0572s0011, Kalax.0383s0016, Kalax.0113s0044, Kalax.0067s0035, Kalax.0161s0044, Kalax.0503s0028, Kalax.0208s0019, Kalax.0013s0179, Kalax.0608s0029, Kalax.0049s0014, Kalax.0660s0031, Kalax.0713s0010, Kalax.0042s0050, Kalax.0044s0151, Kalax.0318s0011, Kalax.0711s0013, Kalax.0136s0125, Kalax.0042s0029, Kalax.0635s0014, Kalax.0725s0008, Kalax.0263s0009, Kalax.0366s0002, Kalax.0008s0056, Kalax.0596s0005,
Kalax.1272s0003, Kalax.0262s0020, Kalax.0292s0040, Kalax.0303s0028, Kalax.1437s0002, Kalax.0230s0048, Kalax.0439s0009, Kalax.0056s0105, Kalax.0093s0073, Kalax.0263s0038, Kalax.0010s0237, Kalax.0341s0046, Kalax.0087s0070, Kalax.0206s0047, Kalax.0355s0016, Kalax.0298s0011, Kalax.0467s0024, Kalax.0217s0032, Kalax.0017s0109, Kalax.0782s0013, Kalax.0126s0071, Kalax.0311s0046, Kalax.0049s0105, Kalax.0644s0019, Kalax.0017s0191,
Kalax.0946s0012, Kalax.0186s0015, Kalax.0049s0029, Kalax.0008s0183, Kalax.0305s0041, Kalax.0014s0035, Kalax.0726s0002, Kalax.0393s0020, Kalax.0372s0019, Kalax.0229s0041, Kalax.0857s0012, Kalax.1325s0006, Kalax.1103s0010, Kalax.0042s0156, Kalax.0105s0003, Kalax.0010s0093, Kalax.0275s0053, Kalax.0034s0160, Kalax.0014s0143, Kalax.0776s0013, Kalax.0026s0128, Kalax.1272s0005, Kalax.0319s0021, Kalax.1101s0001, Kalax.0272s0026,
Kalax.0810s0020, Kalax.0790s0007, Kalax.0386s0002, Kalax.0445s0044, Kalax.1043s0011, Kalax.0002s0203, Kalax.1128s0002, Kalax.0293s0029, Kalax.0176s0034, Kalax.0052s0026, Kalax.0558s0014, Kalax.0672s0016, Kalax.0163s0012, Kalax.1021s0002, Kalax.0391s0034, Kalax.0123s0049, Kalax.0241s0053, Kalax.0209s0055, Kalax.0082s0064, Kalax.0099s0082, Kalax.0512s0008, Kalax.0778s0012, Kalax.0064s0063, Kalax.0568s0036, Kalax.0066s0018,
Kalax.0493s0031, Kalax.0022s0019, Kalax.0050s0078, Kalax.0258s0052, Kalax.0479s0027, Kalax.0056s0013, Kalax.0185s0031, Kalax.0711s0016, Kalax.0197s0052, Kalax.0233s0033, Kalax.0457s0002, Kalax.0136s0097, Kalax.0005s0093, Kalax.1738s0001, Kalax.0039s0165, Kalax.0073s0006, Kalax.0693s0020, Kalax.0086s0047, Kalax.0003s0198, Kalax.0131s0027, Kalax.0071s0077, Kalax.0560s0008, Kalax.0059s0001, Kalax.0038s0013, Kalax.0034s0110,
Kalax.0009s0291, Kalax.0137s0069, Kalax.0082s0048, Kalax.0174s0030, Kalax.0031s0117, Kalax.0014s0015, Kalax.0048s0069, Kalax.0181s0064, Kalax.1268s0001, Kalax.0186s0002, Kalax.0005s0005, Kalax.0001s0229, Kalax.0199s0033, Kalax.0042s0011, Kalax.0015s0139, Kalax.0001s0086, Kalax.0057s0040, Kalax.0658s0021, Kalax.0952s0004, Kalax.0023s0104, Kalax.0152s0094, Kalax.0010s0196
